CAPZB: predicted functional interactions
Reactome functional interaction network. Organism: Homo sapiens.

CAPZB has a predicted functional interaction (classifier score) with ACTA1 (0.90), ACTC1 (0.90), ACTN4 (0.89), ACTR2 (0.92), ARPC1A (0.95), ARPC1B (0.90), ARPC5 (0.93), CAP1 (0.95), CAP2 (0.89), CDC42 (0.92), CFL1 (0.92), CLTC (0.91), CORO1B (0.89), CTTN (0.88), FHL3 (0.88), FLNA (0.88), FLNB (0.88), MYH10 (0.88), MYO6 (0.90), POTEF (0.95), SH3KBP1 (0.92), SVIL (0.92), TMOD3 (0.88), TPM1 (0.88), WDR1 (0.93).